Organism: Mus musculus

Inferred computationally, by protein orthology, from the curated human pathway; names of forms and residue numbers follow that pathway's proteins.

Steps, following the curated links (steps without a link are placed after those that make their inputs):

Reaction 1: IL6-activated JAK1 phosphorylates CD274
Inputs: CD274 [endoplasmic reticulum membrane] + ATP [endoplasmic reticulum lumen]
Outputs: phospho-Cd274 {O-phospho-L-threonine at 112} [endoplasmic reticulum membrane] + ADP [endoplasmic reticulum lumen]
Catalyst: p-Y1034-JAK1 (Jak1) [endoplasmic reticulum lumen], protein tyrosine kinase activity (EC 2.7.10.2)
Where:
  p-Y1034-JAK1 (Jak1): with O4'-phospho-L-tyrosine at 1034
Evidence (PubMed): 31305264
Follows, from another pathway: JAK activation

Reaction 2: CD274 N-linked glycosylation in ER
Inputs: glycan G00008 [lumenal side of endoplasmic reticulum membrane] + CD274 [endoplasmic reticulum membrane]
Outputs: Cd274 {N-glycosylated residue at 192, N-glycosylated residue at 200, N-glycosylated residue at 219} [endoplasmic reticulum membrane]
Catalyst: OST complex [endoplasmic reticulum membrane], dolichyl-diphosphooligosaccharide-protein glycotransferase activity (EC 2.4.99.18)
Positive regulators: phospho-Cd274 {O-phospho-L-threonine at 112} [endoplasmic reticulum membrane]
Inhibitors (-): phospho-Cd274 {O-phospho-L-serine at 184, O-phospho-L-threonine at 180} [endoplasmic reticulum membrane]
Where:
  OST complex = any of OST-A, OST-B
  OST-A = complex of OST Subcomplex III, OST Subcomplex I, OST-A Subcomplex II
  OST Subcomplex III = complex of RPN2, DAD1, DDOST
  OST Subcomplex I = complex of Tmem258, RPN1
  OST-A Subcomplex II = complex of STT3A, OSTC, OST4
  OST-B = complex of OST Subcomplex III, OST Subcomplex I, OST-B Subcomplex II
  OST-B Subcomplex II = complex of STT3B, MAGT1,TUSC3, OST4
  MAGT1,TUSC3 = any of MAGT1, TUSC3
Evidence (PubMed): 29765039, 27572267, 31305264
Follows, from another pathway: JAK activation
Leads to: step 3

Reaction 3: Transport of N-glycosylated CD274 to Golgi
Inputs: Cd274 {N-glycosylated residue at 192, N-glycosylated residue at 200, N-glycosylated residue at 219} [endoplasmic reticulum membrane]
Outputs: Cd274 {N-glycosylated residue at 192, N-glycosylated residue at 200, N-glycosylated residue at 219} [Golgi membrane]
Evidence (PubMed): 30118680, 27572267
Leads to: step 4

Reaction 4: B3GNT3 mediated CD274 glycosylation in Golgi
Inputs: Cd274 {N-glycosylated residue at 192, N-glycosylated residue at 200, N-glycosylated residue at 219} [Golgi membrane] + UDP-GlcNAc [Golgi lumen]
Outputs: UDP [Golgi lumen] + Cd274 {O-(N-acetylamino)galactosyl-L-serine} [Golgi membrane]
Catalyst: B3gnt3 [Golgi membrane], N-acetyllactosaminide beta-1,3-N-acetylglucosaminyltransferase activity (EC 2.4.1.149)
Where:
  UDP-GlcNAc = UDP-N-acetyl-alpha-D-glucosamine(2-)
Evidence (PubMed): 29438695, 33718036
Leads to: step 5

Reaction 5: MIB2-mediated K63-ubiquitination of CD274
Inputs: K63polyUb [cytosol] + Cd274 {O-(N-acetylamino)galactosyl-L-serine} [Golgi membrane]
Outputs: Cd274 {ubiquitinylated lysine} [Golgi membrane]
Catalyst: MIB2 [Golgi membrane], ubiquitin protein ligase activity (EC 2.3.2.-)
Evidence (PubMed): 36719382
Leads to: step 6

Reaction 6: K63-Ub-polyLacNac-Glycosylated CD274 transport to plasma membrane
Inputs: Cd274 {ubiquitinylated lysine} [Golgi membrane]
Outputs: Cd274 {O-(N-acetylamino)galactosyl-L-serine} [plasma membrane]
Evidence (PubMed): 36719382, 32504749

Reaction 7: PD-1 binds PD-L1,PD-L2
Inputs: PDCD1 + PD-L1,PD-L2
Outputs: PDCD1:PD-L1,PD-L2
Location: plasma membrane
Inhibitors (-): PDCD1:PDCD1 inhibitors
Where:
  PD-L1,PD-L2 = any of Pdcd1lg2, Cd274 {O-(N-acetylamino)galactosyl-L-serine}
  PDCD1:PD-L1,PD-L2 = complex of PDCD1, PD-L1,PD-L2
  PDCD1:PDCD1 inhibitors = complex of PDCD1, PDCD1 inhibitors
  PDCD1 inhibitors = any of REGN2810 (10090), MDX-1106 (7335), camrelizumab (9758)
Evidence (PubMed): 12893276, 17968013

Members (20): 10090, 7335, 9758, B3gnt3, Cd274, Dad1, Ddost, Jak1, Magt1, Mib2, Ost4, Ostc, Pdcd1, Pdcd1lg2, Rpn1, Rpn2, Stt3a, Stt3b, Tmem258, Tusc3

Pathway: PD-L1(CD274) glycosylation and translocation to plasma membrane
Reactome R-MMU-9931295

Parent pathway: Regulation of PD-L1(CD274) Post-translational modification

Evidence (PubMed): 29438695, 30118680, 27572267, 36719382, 31305264